L-methionine biosynthesis via de novo pathway in Coccidioides immitis RS

Class: Amino-acid biosynthesis. Proteins placed by automatic annotation (unreviewed entries).

Sub-pathway: L-homoserine from L-aspartate
Step 3 of 3: homoserine dehydrogenase (EC 1.1.1.3). Genes: CIMG_03660 (J3KBV7)
  L-homoserine + NADP(+) = L-aspartate 4-semialdehyde + NADPH + H(+) [RHEA:15761]

Not placed at a step:
Other members. Genes: CIMG_04062 (A0A0E1RYN8)
